Carbohydrate metabolism > sucrose metabolism
Solanum lycopersicum, MapMan bin assignment (MapMan store resource 539)

Identifier: 3.1
Parent bin: Carbohydrate metabolism
Child terms with annotated genes: Carbohydrate metabolism > sucrose metabolism > triose-phosphate translocation (2); Carbohydrate metabolism > sucrose metabolism > biosynthesis (18); Carbohydrate metabolism > sucrose metabolism > translocation (1); Carbohydrate metabolism > sucrose metabolism > degradation (39); Carbohydrate metabolism > sucrose metabolism > regulation of sucrose/starch partitioning (1)

Carbohydrate metabolism > sucrose metabolism > triose-phosphate translocation (2):
Solyc01g010350, Solyc10g008980

Carbohydrate metabolism > sucrose metabolism > biosynthesis (18):
FBA6, FBA7, FBA8, GPI, LOC101055573, LOC101055611, LOC101248935, LOC101250892, LOC101253902, LOC101262700, LOC101263844, LOC101266629, LOC101267885, LOC543710, LOC778279, Solyc04g011510, Solyc11g045110, sps

Carbohydrate metabolism > sucrose metabolism > translocation (1):
- SUT2 (sucrose transporter-like protein)

Carbohydrate metabolism > sucrose metabolism > degradation (39):
CIF1 Frk1 FRK2 FRK3 FRK4 hxk1 Hxk2 HXK4 LIN7 LIN8 lin9 LOC100134879 LOC101243688 LOC101246884 LOC101248735 LOC101249034 LOC101251950 LOC101252138 LOC101253328 LOC101254703 LOC101255377 LOC101255835 LOC101256649 LOC101261091 LOC101264195
LOC101267720 LOC101268695 LOC543961 Solyc02g081300 Solyc03g083910 Solyc09g010080 Solyc10g085360 Solyc10g085640 Solyc10g085650 Solyc12g008510 sus3 SUS4 VIF Wiv-1

Carbohydrate metabolism > sucrose metabolism > regulation of sucrose/starch partitioning (1):
LOC101254309
